# RNA processing > messenger ribonucleoprotein particle (mRNP) > stress granule > TSN ribonuclease

Organism: Ostreococcus lucimarinus
Source: MapMan bin assignment (Mercator4 X4, Ensembl Plants 39)

Genes assigned to this bin (2):
- OSTLU_43350 (hypothetical protein)
- OSTLU_43237 (hypothetical protein)

Identifier: 16.9.3.1
Parent bin: RNA processing > messenger ribonucleoprotein particle (mRNP) > stress granule
